# Styrene degradation - Streptomyces actuosus
KEGG pathway sact00643
Organism: Streptomyces actuosus (Prokaryotes > Bacteria > Actinomycetota > Streptomyces)
Projected from a reference pathway through KEGG orthologs, so not all of it need apply to this organism.
Only part of this genome's gene assignments is listed here.
Class: Metabolism > Xenobiotics biodegradation and metabolism

Reactions
* Homogentisate => 4-Maleylacetoacetate. Homogentisate + Oxygen <=> 4-Maleylacetoacetate (R02519, EC 1.13.11.5). Catalysed by homogentisate 1,2-dioxygenase: hmgA (DMT42_07655).
* 4-Fumarylacetoacetate => Fumarate + Acetoacetate. Acetoacetate + Fumarate <=> 4-Fumarylacetoacetate + H2O (R01364, EC 3.7.1.2). Catalysed by fumarylacetoacetase: fahA (DMT42_22815).
* Acrylamide => Acrylic acid. Acrylic acid + Ammonia <=> Acrylamide + H2O (R05551, EC 3.5.1.4). Catalysed by amidase: DMT42_33535, DMT42_33820.
* 2-Phenylacetamide => Phenylacetic acid. 2-Phenylacetamide + H2O <=> Phenylacetic acid + Ammonia (R02540, EC 3.5.1.4). Catalysed by amidase: DMT42_33535, DMT42_33820.
